FMN biosynthesis in Pediococcus claussenii ATCC BAA-344

Class: Cofactor biosynthesis. Proteins placed by automatic annotation (unreviewed entries).

Sub-pathway: FMN from riboflavin (ATP route)
Step 1 of 1: riboflavin kinase (EC 2.7.1.26); FAD synthase (EC 2.7.7.2). Genes: ribF (PECL_977, G8PDB0)
  riboflavin + ATP = FMN + ADP + H(+) [RHEA:14357]
  FMN + ATP + H(+) = FAD + diphosphate [RHEA:17237]
